A KEGG organism pathway
Organism: Odobenus rosmarus divergens (Pacific walrus) (Eukaryotes > Animals > Mammals > Carnivora)
Projected from a reference pathway through KEGG orthologs, so not all of it need apply to this organism.

Reaction sequence 1
(1) Lactosylceramide => Globotriaosylceramide. UDP-D-galactose + Lactosylceramide <=> UDP + Globotriaosylceramide (R05960, EC 2.4.1.228). Catalysed by lactosylceramide 4-alpha-galactosyltransferase: A4GALT (101378243).
(2) Globotriaosylceramide => Globoside. UDP-N-acetyl-D-galactosamine + Globotriaosylceramide <=> UDP + Globoside (R05962, EC 2.4.1.79). Catalysed by galactosylgalactosylglucosylceramide beta-D-acetylgalactosaminyltransferase: B3GALNT1 (101362550).

Further reactions
  Lactosylceramide => iGb3-Cer. UDP-D-galactose + Lactosylceramide <=> UDP + iGb3-Cer (R11320, EC 2.4.1.87). Catalysed by alpha-1,3-galactosyltransferase 2: A3GALT2 (101365724).
  iGb3-Cer => iGb4-Cer. UDP-N-acetyl-D-galactosamine + iGb3-Cer <=> UDP + iGb4-Cer (R11321, EC 2.4.1.79). Catalysed by galactosylgalactosylglucosylceramide beta-D-acetylgalactosaminyltransferase: B3GALNT1.
  iGb4-Cer => (Gal)2 (GalNAc)2 (Glc)1 (Cer)1. UDP-N-acetyl-D-galactosamine + iGb4-Cer <=> UDP + G02977 (R11322, EC 2.4.1.88). Catalysed by globoside alpha-N-acetylgalactosaminyltransferase: GBGT1 (101386326).
  Globotriaosylceramide => Lactosylceramide. H2O + Globotriaosylceramide <=> D-Galactose + Lactosylceramide (R05961, EC 3.2.1.22). Catalysed by alpha-galactosidase: GLA (101367352).
  Globoside => Globotriaosylceramide. H2O + Globoside <=> N-Acetyl-D-galactosamine + Globotriaosylceramide (R05963, EC 3.2.1.52). Catalysed by hexosaminidase: HEXB (101372553), HEXA (101380281).
  Globoside => Galactosylgloboside. UDP-D-galactose + Globoside <=> UDP + Galactosylgloboside (R05964, EC 2.4.1.-). Catalysed by beta-1,3-galactosyltransferase 5: B3GALT5 (101380252).
  (Gal)4 (GalNAc)1 (Glc)1 (GlcNAc)1 (Cer)1 => (Gal)4 (GalNAc)1 (Glc)1 (GlcNAc)1 (LFuc)1 (Cer)1. GDP-L-fucose + G00103 <=> GDP + G00104 (R05904, EC 2.4.1.152). Catalysed by 4-galactosyl-N-acetylglucosaminide 3-alpha-L-fucosyltransferase: FUT9 (101373062).
  Galactosylgloboside => Monosialylgalactosylgloboside. CMP-N-acetylneuraminate + Galactosylgloboside <=> CMP + Monosialylgalactosylgloboside (R05967, EC 2.4.3.2). Catalysed by beta-galactoside alpha-2,3-sialyltransferase (sialyltransferase 4A): ST3GAL1 (101370180); beta-galactoside alpha-2,3-sialyltransferase (sialyltransferase 4B): ST3GAL2 (101383519).
  Monosialylgalactosylgloboside => V3(NeuAc)2-Gb5Cer. Monosialylgalactosylgloboside + CMP-N-acetylneuraminate <=> V3(NeuAc)2-Gb5Cer + CMP (R13175, EC 2.4.3.8). Catalysed by alpha-N-acetylneuraminate alpha-2,8-sialyltransferase (sialyltransferase 8A): ST8SIA1 (101366887).
  Galactosylgloboside => Globo-H. GDP-L-fucose + Galactosylgloboside <=> GDP + Globo-H (R05968, EC 2.4.1.69). Catalysed by galactoside 2-L-fucosyltransferase 1/2: FUT1 (101374079), FUT2 (101374953), 101375248.
  Globo-H => Globo-A. Globo-H + UDP-N-acetyl-D-galactosamine <=> Globo-A + UDP (R13171, EC 2.4.1.40). Catalysed by histo-blood group ABO system transferase: 101364486, 101369984, 101372255, 101374892, 101377160, 101380669, 101381173, 101382297, 105758002.
  Globo-H => Globo-B. Globo-H + UDP-D-galactose <=> Globo-B + UDP (R13172, EC 2.4.1.37). Catalysed by histo-blood group ABO system transferase: 101364486, 101369984, 101372255, 101374892, 101377160, 101380669, 101381173, 101382297, 105758002.
  Globoside => Forssman antigen. UDP-N-acetyl-D-galactosamine + Globoside <=> UDP + Forssman antigen (R05965, EC 2.4.1.88). Catalysed by globoside alpha-N-acetylgalactosaminyltransferase: GBGT1.
  Forssman antigen => Globoside. H2O + Forssman antigen <=> N-Acetyl-D-galactosamine + Globoside (R05966, EC 3.2.1.49). Catalysed by alpha-N-acetylgalactosaminidase: NAGA (101381151).
  Globoside => IV4-alpha-Gal-Gb4Cer. UDP-D-galactose + Globoside <=> UDP + IV4-alpha-Gal-Gb4Cer (R11376, EC 2.4.1.228). Catalysed by lactosylceramide 4-alpha-galactosyltransferase: A4GALT.
  IV4-alpha-Gal-Gb4Cer => NORint. UDP-N-acetyl-D-galactosamine + IV4-alpha-Gal-Gb4Cer <=> UDP + NORint (R11379, EC 2.4.1.79). Catalysed by galactosylgalactosylglucosylceramide beta-D-acetylgalactosaminyltransferase: B3GALNT1.
  NORint => NOR2 antigen. UDP-D-galactose + NORint <=> UDP + NOR2 antigen (R11377, EC 2.4.1.228). Catalysed by lactosylceramide 4-alpha-galactosyltransferase: A4GALT.

Name of this pathway: Glycosphingolipid biosynthesis - globo and isoglobo series - Odobenus rosmarus divergens (Pacific walrus)
KEGG pathway oro00603
Class: Metabolism > Glycan biosynthesis and metabolism

Modules complete in this genome
  Glycosphingolipid biosynthesis, globo-series, LacCer => Gb4Cer (M00068)
